L-proline biosynthesis in Nothocercus julius

Class: Amino-acid biosynthesis. Proteins placed by automatic annotation (unreviewed entries).

Sub-pathway: L-glutamate 5-semialdehyde from L-glutamate
Step 2 of 2: glutamate-5-semialdehyde dehydrogenase (EC 1.2.1.41); glutamate 5-kinase (EC 2.7.2.11). Genes: Aldh18a1 (NOTJUL_R05514, A0A7K7WRC4)
  L-glutamate 5-semialdehyde + phosphate + NADP(+) = L-glutamyl 5-phosphate + NADPH + H(+) [RHEA:19541]
  L-glutamate + ATP = L-glutamyl 5-phosphate + ADP [RHEA:14877]

Sub-pathway: L-glutamate 5-semialdehyde from L-ornithine
Step 1 of 1: ornithine aminotransferase (EC 2.6.1.13). Genes: Oat (NOTJUL_R07769, A0A7K7WBF8)
  a 2-oxocarboxylate + L-ornithine = L-glutamate 5-semialdehyde + an L-alpha-amino acid [RHEA:13877]
  L-ornithine + 2-oxoglutarate = L-glutamate 5-semialdehyde + L-glutamate [RHEA:25160]

Sub-pathway: L-proline from L-glutamate 5-semialdehyde
Step 1 of 1: pyrroline-5-carboxylate reductase (EC 1.5.1.2). Genes: Pycr3 (NOTJUL_R10938, A0A7K7WIR4)
  L-proline + NAD(+) = (S)-1-pyrroline-5-carboxylate + NADH + 2 H(+) [RHEA:14105]
  L-proline + NADP(+) = (S)-1-pyrroline-5-carboxylate + NADPH + 2 H(+) [RHEA:14109]
